One subsystem of EMBL GEMs Sunxiuqinia dokdonensis DH1, a genome-scale metabolic model of Sunxiuqinia dokdonensis DH1: 9 reactions and 5 genes.
The model file names no subsystems; reactions are grouped by the subsystem or pathway that their identifiers have in BiGG, VMH, KEGG or MetaCyc, so a group may be only a fragment of its pathway.

reaction | equation | compartment | EC | gene rule | PMID
Acetylornithine deacetylase | N2-Acetyl-L-ornithine + H2O => Acetate + L Ornithine | cytosol | 3.5.1.14, 3.5.1.16 | - | -
Ornithine carbamoyltransferase | Carbamoyl phosphate + L Ornithine <=> L-Citrulline + H+ + Phosphate | cytosol | 2.1.3.3 | WP_053179688.1 | -
3 hydroxyisobutyrate dehydrogenase | Nicotinamide adenine dinucleotide + 3-Hydroxy-2-methylpropanoate => H+ + Nicotinamide adenine dinucleotide - reduced + 2R 2 Methyl 3 oxopropanoate | cytosol | - | - | -
Imidazole glycerol 3 phosphate synthase | L-Glutamine + 5-[(5-phospho-1-deoxyribulos-1-ylamino)methylideneamino]-1-(5-phosphoribosyl)imidazole-4-carboxamide => 5-Amino-1-(5-Phospho-D-ribosyl)imidazole-4-carboxamide + D-erythro-1-(Imidazol-4-yl)glycerol 3-phosphate + L-Glutamate + 2 H+ | cytosol | 2.4.2.-, 4.1.3.-, 4.3.2. | WP_053180009.1 | -
Imidazolonepropionase | H2O + 4-Imidazolone-5-propanoate => N-Formimidoyl-L-glutamate | cytosol | 3.5.2, 3.5.2.7 | WP_053179771.1 | -
Methylmalonate semialdehyde dehydrogenase  acylating | Coenzyme A + Nicotinamide adenine dinucleotide + S Methylmalonate semialdehyde => CO2 + Nicotinamide adenine dinucleotide - reduced + Propanoyl-CoA | cytosol | - | WP_053179564.1 | -
5 deoxyribos 5 ylhomocysteinase | H2O + S-Ribosyl-L-homocysteine => L-Homocysteine + D-Ribose | cytosol | 4.4.1.21 | - | -
L methionine S oxide reductase  trdrd | Reduced thioredoxin + L Methionine S oxide => H2O + L-Methionine + Oxidized thioredoxin | cytosol | 1.8.4.13, 1.8.4.14 | WP_053180909.1 | -
L methionine S oxide reductase  H2O2 | Hydrogen peroxide + L-Methionine => H2O + L Methionine S oxide | cytosol | - | WP_053180909.1 | -

Genes: WP_053180009.1, WP_053179771.1, WP_053180909.1, WP_053179564.1, WP_053179688.1

Subsystem: Amino acids and related molecules